EMBL GEMs Corynebacterium atypicum R2070: genome-scale metabolic model of Corynebacterium atypicum R2070
Built automatically with CarveMe from the RefSeq genome (Machado et al. 2018, PMID 30192979).

The model has 1030 reactions, 790 metabolites and 479 genes. Metabolites by compartment: cytosol 569, extracellular space 113, periplasm 108.
The model file names no subsystems; reactions are grouped by the subsystem or pathway that their identifiers have in BiGG, VMH, KEGG or MetaCyc, so a group may be only a fragment of its pathway.

Subsystems (reactions, genes):
- Exchange and demand reactions: 114, 0
- Cofactor and Prosthetic Group Biosynthesis: 93, 76
- Transport, Inner Membrane: 84, 33
- Alternate Carbon Metabolism: 63, 40
- Nucleotide Salvage Pathway: 60, 33
- Cell Envelope Biosynthesis: 57, 30
- Transport: 56, 38
- Glycerophospholipid metabolism: 42, 9
- Transport, extracellular: 38, 17
- Transport, Outer Membrane Porin: 36, 1
- Arginine and proline metabolism: 20, 15
- Purine and Pyrimidine Biosynthesis: 20, 19
- Tyrosine, Tryptophan, and Phenylalanine Metabolism: 20, 16
- Glycolysis / Gluconeogenesis: 20, 22
- Membrane Lipid Metabolism: 19, 1
- Inorganic Ion Transport and Metabolism: 16, 7
- Reactions with no subsystem: 15, 7
- Oxidative Phosphorylation: 15, 18
- Valine, leucine, and isoleucine metabolism: 14, 8
- Threonine and Lysine Metabolism: 12, 12
- Methionine Metabolism: 11, 9
- Histidine metabolism: 10, 9
- Folate Metabolism: 10, 8
- Glycine and Serine Metabolism: 9, 10
- Pyruvate metabolism: 8, 7
- Citric Acid Cycle: 8, 8
- Pentose phosphate pathway: 8, 7
- Redox Metabolism: 7, 5
- 4 hydroxyphenylacetate catabolism: 6, 5
- Cysteine Metabolism: 6, 7
- Alanine and Aspartate Metabolism: 6, 7
- Anaplerotic Reactions: 6, 6
- Nitrogen metabolism: 5, 3
- Transport, Outer Membrane: 5, 0
- Vitamins and Cofactor Biosynthesis: 4, 3
- TCA cycle: 4, 3
- Polyprenyl Metabolism: 4, 1
- Tyrosine metabolism: 3, 2
- Fatty Acid Degradation: 3, 3
- Murein Recycling: 3, 1
- Purine metabolism: 3, 1
- Methylglyoxal Metabolism: 3, 4
- Glycine, serine and threonine metabolism: 3, 1
- Fatty acid activation: 3, 3
- Fatty Acid Metabolism: 3, 0
- Galactose metabolism: 3, 2
- Murein Biosynthesis: 3, 5
- Sulfur metabolism: 3, 2
- Amino Acid Metabolism: 3, 4
- PHAs Metabolism: 2, 1
- Nucleotide Metabolism: 2, 2
- Carbohydrates and related molecules: 2, 2
- Pyrimidine metabolism: 2, 1
- Secondary transporters: 2, 1
- Glycerolipid metabolism: 2, 2
- Folate biosynthesis: 2, 0
- Riboflavin metabolism: 2, 2
- Glyoxylate Metabolism: 2, 1
- Fructose and mannose metabolism: 2, 1
- Sugar Metabolism: 2, 2
- Biomass and maintenance functions: 2, 3
- Gluconeogenesis: 2, 1
- Respiration: 2, 1
- Cofactor Metabolism: 2, 2
- Aminosugars metabolism: 1, 1
- Carbohydrate Metabolism: 1, 1
- Alternate Carbon, Butanediol Metabolism: 1, 0
- Nucleotides: 1, 0
- IMP Biosynthesis: 1, 3
- Ubiquinone Biosynthesis: 1, 1
- Starch metabolism: 1, 1
- UTP/CTP de novo Synthesis: 1, 1
- Central Metabolism: 1, 3
- One carbon pool by folate: 1, 1
- Glutamate metabolism: 1, 1
- Glyoxylate and dicarboxylate metabolism: 1, 1
- Glycogen Metabolism: 1, 1
- Calvin cycle/Pentose phosphate pathway: 1, 0
- Butanoate metabolism: 1, 1
- Putative Transporters: 1, 0
- Glycine, serine, alanine, and threonine metabolism: 1, 1
- Channel-type facilitator: 1, 3
- 1 2 Propanediol Catabolism: 1, 0
- Wood Ljungadhl Pathway: 1, 0
- Nicotinate and nicotinamide metabolism: 1, 1
- Photorespiration/Glyoxylate Degredation: 1, 0
- Propanoate metabolism: 1, 1
- CoA Biosynthesis: 1, 1
- Vitamin B6 metabolism: 1, 0
- Raffinose Metabolism: 1, 2
- Alternate Carbon source: 1, 1
- Alanine, aspartate and glutamate metabolism: 1, 0
- Oxidoreduction of electron transfer metabolites: 1, 1
- Energy Metabolism: 1, 0
- FUM transport: 1, 1
- Cofactor and Prosthetic Group Metabolism: 1, 3
- Tryptophan metabolism: 1, 1

Biomass reaction Biomass reaction: 0.000215957 10-Formyltetrahydrofolate + 0.497466 L-Alanine + 0.000215957 S-Adenosyl-L-methionine + 0.286451 L-Arginine + 0.233442 L-Asparagine + 0.233442 L-Aspartate + 52.4155 ATP + 0.00504062 Calcium + 0.00504062 Chloride + 0.000557809 Coenzyme A + 9.68419e-05 Co2+ + 0.129292 CTP + 0.000686609 Cu2+ + 0.0886878 L-Cysteine + 0.0253397 DATP + 0.0261638 DCTP + 0.0261638 DGTP + 0.0253397 DTTP + 0.000215957 Flavin adenine dinucleotide oxidized + 0.00650293 Fe2+ + 0.00756142 Fe3+ + 0.254849 L-Glutamine + 0.254849 L-Glutamate + 0.59329 Glycine + 0.208303 GTP + 47.0666 H2O + 0.0917461 L-Histidine + 0.281354 L-Isoleucine + 0.189029 Potassium + 0.436303 L-Leucine + 0.332324 L-Lysine + 0.148832 L-Methionine + 0.00840103 Magnesium + 0.000215957 5,10-Methylenetetrahydrofolate + 0.000669178 Mn2+ + 9.68419e-05 Menaquinol 8 + 0.00177318 Nicotinamide adenine dinucleotide + 0.000432883 Nicotinamide adenine dinucleotide phosphate + 0.179414 L-Phenylalanine + 0.214074 L-Proline + 0.000215957 Pyridoxal 5'-phosphate + 0.000215957 Riboflavin + 0.208977 L-Serine + 0.004201 Sulfate + 0.000215957 5,6,7,8-Tetrahydrofolate + 0.000215957 Thiamine diphosphate + 0.245675 L-Threonine + 0.0550478 L-Tryptophan + 0.133541 L-Tyrosine + 0.0968419 Undecaprenyl-diphospho-N-acetylmuramoyl-(N-acetylglucosamine)-L-ala-D-glu-meso-2,6-diaminopimeloyl-D-ala-D-ala + 0.139553 UTP + 0.409798 L-Valine + 0.000330231 Zinc => 52.2462 ADP + 52.2462 H+ + 52.242 Phosphate + 0.749462 Diphosphate